Lipoprotein biosynthesis (N-acyl transfer) in Paracoccus lichenicola

Class: Protein modification. Proteins placed by automatic annotation (unreviewed entries).

Member: apolipoprotein N-acyltransferase (EC 2.3.1.269). Genes: lnt (GIY56_07180, A0A6L6HLL5)
  N-terminal S-1,2-diacyl-sn-glyceryl-L-cysteinyl-[lipoprotein] + a glycerophospholipid = N-acyl-S-1,2-diacyl-sn-glyceryl-L-cysteinyl-[lipoprotein] + a 2-acyl-sn-glycero-3-phospholipid + H(+) [RHEA:48228]
